# Lysine degradation - Campylobacter showae
KEGG pathway csho00310
Organism: Campylobacter showae (Prokaryotes > Bacteria > Campylobacterota > Campylobacter)
Genes are placed on KEGG's reference pathway by orthology. The organism may not use every step.
Class: Metabolism > Amino acid metabolism

Reactions:
- D-Lysine <=> 6-Amino-2-oxohexanoate. D-Lysine + 2-Oxo acid <=> 6-Amino-2-oxohexanoate + D-Amino acid (R02851, EC 2.6.1.21). Catalysed by D-alanine transaminase: CSHOW_1162.
- 4-Trimethylammoniobutanal => 4-Trimethylammoniobutanoate. 4-Trimethylammoniobutanal + NAD+ + H2O <=> 4-Trimethylammoniobutanoate + NADH + H+ (R03283, EC 1.2.1.3). Catalysed by aldehyde dehydrogenase (NAD+): aldB (CSHOW_0173).

Compounds on the reference map, across all species:
Acetyl-CoA; 2-Oxoglutarate; Glycine; Succinate; L-Lysine; Thiamin diphosphate; Butanoyl-CoA; Acetoacetate; 2-Oxoadipate; Acetoacetyl-CoA; L-Pipecolate; 5-Aminopentanoate; N6-(L-1,3-Dicarboxypropyl)-L-lysine; (S)-2,3,4,5-Tetrahydropyridine-2-carboxylate; Carnitine; Glutarate; Glutaryl-CoA; D-Lysine; Crotonoyl-CoA; L-2-Aminoadipate; 5-Aminopentanamide; (R)-2-Hydroxyglutarate; (3S)-3,6-Diaminohexanoate; (S)-3-Hydroxybutanoyl-CoA; 4-Trimethylammoniobutanal; 4-Trimethylammoniobutanoate; (3S,5S)-3,5-Diaminohexanoate; Procollagen 5-hydroxy-L-lysine; (3S)-3-Hydroxy-N6,N6,N6-trimethyl-L-lysine; Cadaverine; Protein lysine; N6-Acetyl-L-lysine; 5-Acetamidopentanoate; (S)-2-Hydroxyglutarate; 6-Amino-2-oxohexanoate; 5-Oxopentanoate; 5-Phosphooxy-L-lysine; (S)-5-Amino-3-oxohexanoic acid; N6,N6,N6-Trimethyl-L-lysine; D-Lysopine; L-2-Aminoadipate 6-semialdehyde; Delta1-Piperideine-2-carboxylate; 5-(D-Galactosyloxy)-L-lysine-procollagen; (2R,5S)-2,5-Diaminohexanoate; L-3-Aminobutyryl-CoA; Protein N6-methyl-L-lysine; Protein N6,N6-dimethyl-L-lysine; Protein N6,N6,N6-trimethyl-L-lysine; 6-Acetamido-2-oxohexanoate; 2-Amino-5-oxohexanoate; [Dihydrolipoyllysine-residue succinyltransferase] S-glutaryldihydrolipoyllysine; 5-Aminopentanal; Enzyme N6-(lipoyl)lysine; Enzyme N6-(dihydrolipoyl)lysine; L-Hydroxylysine; 4-Carboxy-1-hydroxybutyryl-ThPP

Related pathways:
- Citrate cycle (TCA cycle); Lysine biosynthesis; Biotin metabolism
